AGORA2 Achromobacter xylosoxidans ERR2221244: Inositol phosphate metabolism
Organism: Achromobacter xylosoxidans ERR2221244
3 reactions and 2 genes.

- H2O + 1D-myo-inositol 1-phosphate(2-) → myo-inositol + phosphate in the cytosol. Myo-Inositol 1-Phosphatase (EC 3.1.3.25), encoded by ERR2221244.contigs.RAST.CDS.1004 or ERR2221244.contigs.RAST.CDS.2383.
- H2O + 1D-myo-inositol 3-phosphate(2-) → myo-inositol + phosphate in the cytosol. Myo-Inositol 3-Phosphatase (EC 3.1.3.25), encoded by ERR2221244.contigs.RAST.CDS.1004 or ERR2221244.contigs.RAST.CDS.2383.
- H2O + 1D-myo-inositol 4-phosphate(2-) → myo-inositol + phosphate in the cytosol. Myo-Inositol 4-Phosphatase (EC 3.1.3.25), encoded by ERR2221244.contigs.RAST.CDS.1004 or ERR2221244.contigs.RAST.CDS.2383.